Malonyl-CoA biosynthesis in Dyella choica

Class: Lipid metabolism. Proteins placed by automatic annotation (unreviewed entries).

Sub-pathway: malonyl-CoA from acetyl-CoA
Step 1 of 1: biotin carboxylase (EC 6.3.4.14). Genes: accC (EKH80_21090, A0A3S0RHP3)
  N(6)-biotinyl-L-lysyl-[protein] + hydrogencarbonate + ATP = N(6)-carboxybiotinyl-L-lysyl-[protein] + ADP + phosphate + H(+) [RHEA:13501]
Step 1 of 1: acetyl-CoA carboxytransferase (EC 2.1.3.15). Genes: accD (EKH80_05630, A0A3S0Q681), accA (EKH80_02525, A0A3S0WZ06)
  N(6)-carboxybiotinyl-L-lysyl-[protein] + acetyl-CoA = N(6)-biotinyl-L-lysyl-[protein] + malonyl-CoA [RHEA:54728]
